One subsystem of 651561.15 (emmamglass/ProbioticsAndWomensHealth), a genome-scale metabolic model of Chryseobacterium arthrosphaerae: 9 reactions and 28 genes.
The model file names no subsystems; reactions are grouped by the subsystem or pathway that their identifiers have in BiGG, VMH, KEGG or MetaCyc, so a group may be only a fragment of its pathway.
Gene identifiers with a prefix, such as carh:EGY05_24445, appear to be sequence matches in KEGG and can belong to other species.

- Cadaverine + S-Adenosylmethioninamine <-> Aminopropylcadaverine + H+ + 5-Methylthioadenosine in the cytosol. S-adenosylmethioninamine:cadaverine 3-aminopropyltransferase (EC 2.5.1.16), encoded by carh:EGY05_24445.
- R-S-Glutathione + H2O <-> R-S-Cysteinylglycine + L-Glutamate in the cytosol. (5-Glutamyl)-peptide:amino-acid 5-glutamyltransferase (EC 2.3.2.2), encoded by roo:G5S37_31785 or carh:EGY05_05305.
- H2O + GSH <-> L-Glutamate + Cys-Gly in the cytosol. Glutathione Gamma-Glutamylaminopeptidase (EC 2.3.2.2, 3.4.19.13), encoded by roo:G5S37_31785 or carh:EGY05_05305.
- ATP + L-Glutamate + L-Cysteine -> gamma-Glutamylcysteine + ADP + Phosphate + H+ in the cytosol. Gamma-Glutamylcysteine Synthetase (EC 6.3.2.2), encoded by hcv:FTV88_0636 or carh:EGY05_10485.
- Cys-Gly + H2O <-> L-Cysteine + Glycine in the cytosol. L-cysteinylglycine dipeptidase (EC 3.4.11.1, 3.4.11.2, 3.4.11.23), encoded by ial:IALB_2321 or fib:A6C57_03185 or tid:Thein_1728 or fgg:FSB75_08120 or alti:ALE3EI_2653 or carh:EGY05_15530 or carh:EGY05_10465 or asx:CDL62_03600 or cma:Cmaq_0930 or spon:HME9304_03283 or nur:ATY38_14835 or lut:Lupro_06550 or nii:Nit79A3_1360 or carh:EGY05_19360 or sus:Acid_2560 or carh:EGY05_02495 or tav:G4V39_07670 or carh:EGY05_06655 or nco:AAW31_09975.
- R-S-Cysteinylglycine + H2O <-> R-S-Alanine + Glycine in the cytosol. Cytosol Aminopeptidase (EC 3.4.11.1, 3.4.11.2, 3.4.11.23), encoded by ial:IALB_2321 or fib:A6C57_03185 or tid:Thein_1728 or fgg:FSB75_08120 or alti:ALE3EI_2653 or carh:EGY05_15530 or carh:EGY05_10465 or asx:CDL62_03600 or cma:Cmaq_0930 or spon:HME9304_03283 or nur:ATY38_14835 or lut:Lupro_06550 or nii:Nit79A3_1360 or carh:EGY05_19360 or sus:Acid_2560 or carh:EGY05_02495 or tav:G4V39_07670 or carh:EGY05_06655 or nco:AAW31_09975.
- L-Amino acid + GSH <-> (5-L-Glutamyl)-L-amino acid + Cys-Gly in the cytosol. Glutathione:L-Amino-Acid 5-Glutamyltransferase (EC 2.3.2.2), encoded by roo:G5S37_31785 or carh:EGY05_05305.
- NADP + Isocitrate -> NADPH + CO2 + 2-Oxoglutarate in the cytosol. Isocitrate Dehydrogenase (Nadp+) (EC 1.1.1.42), encoded by carh:EGY05_12095.
- H2O2 + 2 GSH -> 2 H2O + Oxidized glutathione in the cytosol. GLUTATHIONE PEROXIDASE 6 (EC 1.11.1.9), encoded by carh:EGY05_09900 or pbq:C3V37_04215 or vdn:NCTC11831_01876.

Genes: ial:IALB_2321, fib:A6C57_03185, tid:Thein_1728, fgg:FSB75_08120, alti:ALE3EI_2653, carh:EGY05_15530, carh:EGY05_10465, asx:CDL62_03600, cma:Cmaq_0930, spon:HME9304_03283, nur:ATY38_14835, lut:Lupro_06550, nii:Nit79A3_1360, carh:EGY05_19360, sus:Acid_2560, carh:EGY05_02495, tav:G4V39_07670, carh:EGY05_06655, nco:AAW31_09975, carh:EGY05_24445, roo:G5S37_31785, carh:EGY05_05305, hcv:FTV88_0636, carh:EGY05_10485, carh:EGY05_12095, carh:EGY05_09900, pbq:C3V37_04215, vdn:NCTC11831_01876

Subsystem: Glutathione metabolism